Organism: Neorhodopirellula pilleata. Proteins placed by automatic annotation (unreviewed entries).

Sub-pathway: 5-amino-1-(5-phospho-D-ribosyl)imidazole from N(2)-formyl-N(1)-(5-phospho-D-ribosyl)glycinamide
Step 1 of 2: phosphoribosylformylglycinamidine synthase (EC 6.3.5.3). Genes: purL (Pla100_29410, A0A5C6ABM0)
  N(2)-formyl-N(1)-(5-phospho-beta-D-ribosyl)glycinamide + L-glutamine + ATP + H2O = 2-formamido-N(1)-(5-O-phospho-beta-D-ribosyl)acetamidine + L-glutamate + ADP + phosphate + H(+) [RHEA:17129]
Step 2 of 2: phosphoribosylformylglycinamidine cyclo-ligase (EC 6.3.3.1). Genes: purM (Pla100_41950, A0A5C6A2X4)
  2-formamido-N(1)-(5-O-phospho-beta-D-ribosyl)acetamidine + ATP = 5-amino-1-(5-phospho-beta-D-ribosyl)imidazole + ADP + phosphate + H(+) [RHEA:23032]

Sub-pathway: 5-amino-1-(5-phospho-D-ribosyl)imidazole-4-carboxylate from 5-amino-1-(5-phospho-D-ribosyl)imidazole (N5-CAIR route)
Step 1 of 2: 5-(carboxyamino)imidazole ribonucleotide synthase (EC 6.3.4.18). Genes: purK (Pla100_09260, A0A5C6AW72)
  5-amino-1-(5-phospho-beta-D-ribosyl)imidazole + hydrogencarbonate + ATP = 5-carboxyamino-1-(5-phospho-D-ribosyl)imidazole + ADP + phosphate + 2 H(+) [RHEA:19317]
Step 2 of 2: 5-(carboxyamino)imidazole ribonucleotide mutase (EC 5.4.99.18). Genes: purE (Pla100_09250, A0A5C6AXT6)
  5-carboxyamino-1-(5-phospho-D-ribosyl)imidazole + H(+) = 5-amino-1-(5-phospho-D-ribosyl)imidazole-4-carboxylate [RHEA:13193]

Sub-pathway: 5-amino-1-(5-phospho-D-ribosyl)imidazole-4-carboxamide from 5-amino-1-(5-phospho-D-ribosyl)imidazole-4-carboxylate
Step 1 of 2: phosphoribosylaminoimidazolesuccinocarboxamide synthase (EC 6.3.2.6). Genes: purC (Pla100_37180, A0A5C6A5B6)
  5-amino-1-(5-phospho-D-ribosyl)imidazole-4-carboxylate + L-aspartate + ATP = (2S)-2-[5-amino-1-(5-phospho-beta-D-ribosyl)imidazole-4-carboxamido]succinate + ADP + phosphate + 2 H(+) [RHEA:22628]
Step 2 of 2: adenylosuccinate lyase (EC 4.3.2.2). Genes: purB (Pla100_34260, A0A5C6ABV3)
  N(6)-(1,2-dicarboxyethyl)-AMP = fumarate + AMP [RHEA:16853]
  (2S)-2-[5-amino-1-(5-phospho-beta-D-ribosyl)imidazole-4-carboxamido]succinate = 5-amino-1-(5-phospho-beta-D-ribosyl)imidazole-4-carboxamide + fumarate [RHEA:23920]

Sub-pathway: IMP from 5-formamido-1-(5-phospho-D-ribosyl)imidazole-4-carboxamide
Step 1 of 1: IMP cyclohydrolase (EC 3.5.4.10); phosphoribosylaminoimidazolecarboxamide formyltransferase (EC 2.1.2.3). Genes: purH (Pla100_12340, A0A5C6AQK1)
  IMP + H2O = 5-formamido-1-(5-phospho-D-ribosyl)imidazole-4-carboxamide [RHEA:18445]
  (6R)-10-formyltetrahydrofolate + 5-amino-1-(5-phospho-beta-D-ribosyl)imidazole-4-carboxamide = 5-formamido-1-(5-phospho-D-ribosyl)imidazole-4-carboxamide + (6S)-5,6,7,8-tetrahydrofolate [RHEA:22192]

Sub-pathway: N(1)-(5-phospho-D-ribosyl)glycinamide from 5-phospho-alpha-D-ribose 1-diphosphate
Step 1 of 2: amidophosphoribosyltransferase (EC 2.4.2.14). Genes: purF (Pla100_62770, A0A5C5ZGN3)
  5-phospho-beta-D-ribosylamine + L-glutamate + diphosphate = 5-phospho-alpha-D-ribose 1-diphosphate + L-glutamine + H2O [RHEA:14905]
Step 2 of 2: phosphoribosylamine--glycine ligase (EC 6.3.4.13). Genes: purD (Pla100_02830, A0A5C6ATJ4)
  5-phospho-beta-D-ribosylamine + glycine + ATP = N(1)-(5-phospho-beta-D-ribosyl)glycinamide + ADP + phosphate + H(+) [RHEA:17453]

Pathway: IMP biosynthesis via de novo pathway (purine metabolism) in Neorhodopirellula pilleata.
